Organism: Persephonella marina EX-H1. Proteins placed by automatic annotation (unreviewed entries).

Sub-pathway: (R)-pantoate from 3-methyl-2-oxobutanoate
Step 1 of 2: 3-methyl-2-oxobutanoate hydroxymethyltransferase (EC 2.1.2.11). Genes: panB (PERMA_1684, C0QS02)
  (6R)-5,10-methylene-5,6,7,8-tetrahydrofolate + 3-methyl-2-oxobutanoate + H2O = 2-dehydropantoate + (6S)-5,6,7,8-tetrahydrofolate [RHEA:11824]
Step 2 of 2: 2-dehydropantoate 2-reductase (EC 1.1.1.169). Genes: panE (PERMA_0258, C0QTN8)
  (R)-pantoate + NADP(+) = 2-dehydropantoate + NADPH + H(+) [RHEA:16233]

Sub-pathway: (R)-pantothenate from (R)-pantoate and beta-alanine
Step 1 of 1: pantoate--beta-alanine ligase (AMP-forming) (EC 6.3.2.1). Genes: panC (PERMA_1115, C0QQF5)
  (R)-pantoate + beta-alanine + ATP = (R)-pantothenate + AMP + diphosphate + H(+) [RHEA:10912]

Pathway: (R)-pantothenate biosynthesis (cofactor biosynthesis) in Persephonella marina EX-H1.
